A KEGG organism pathway
Organism: Weissella jogaejeotgali (Prokaryotes > Bacteria > Bacilli > Weissella)
The steps and any description are KEGG's general ones. This genome's genes are matched to them by orthology.
Only part of this genome's gene assignments is listed here.

[Interactions and regulation (reference wiring, genes placed by orthology)]
Key: -> activation, -| inhibition, => induced expression, =| repressed expression, --- binding, -+- dissociation, ..> indirect effect, -/- lost interaction, ... state change.
FOL01_1671 [penP] -| beta-Lactam antibiotics
beta-Lactam antibiotics -| FOL01_0972 [mrcA]; FOL01_0675 [pbp2A]
beta-Lactam antibiotics -> FOL01_0646 [oppA]/FOL01_1163 [oppA] (indirect effect)

[Genes]
FOL01_0972: Multimodular transpeptidase-transglycosylase / Penicillin-binding protein 1A/1B (PBP1) [K05366; EC 2.4.99.28, 3.4.16.4]
FOL01_0675: Multimodular transpeptidase-transglycosylase [K12555; EC 2.4.99.28, 3.4.16.4]
FOL01_0646: Oligopeptide ABC transporter, periplasmic oligopeptide-binding protein OppA [K15580]
FOL01_1163: Oligopeptide ABC transporter, periplasmic oligopeptide-binding protein OppA [K15580]
FOL01_1671: secreted protein [K17836; EC 3.5.2.6]

Name of this pathway: beta-Lactam resistance - Weissella jogaejeotgali
KEGG pathway wjo01501
Class: Human Diseases > Drug resistance: antimicrobial

The beta-lactam antibiotics are the most widely used group of antibiotics, which exert their effect by interfering with the structural crosslinking of peptidoglycans in bacterial cell walls. Over the past decades, a rapid increase in the number of beta-lactam-resistant clinical isolates is observed. Bacterial resistance to beta-lactam antibiotics can be achieved by any of the following strategies: producing inactivating enzymes called beta-lactamases, altering the beta-lactam targets of penicillin-binding proteins (PBPs), reducing transport of beta-lactams into the periplasmic space via changes in porins, and using the mechanisms for exclusion of beta-lactams by way of efflux pumps. Resistance may result from intrinsic properties of organisms, through gene mutations, and through plasmid- and transposon-specified genes.
